# Protein translocation > mitochondrion > outer mitochondrion membrane TOM translocation system > component Tom20

Organism: Solanum lycopersicum
Source: MapMan bin assignment (PLAZA 5.0)

Genes assigned to this bin (2):
- LOC101268045 (mitochondrial import receptor subunit TOM20)
- LOC101247783 (mitochondrial import receptor subunit TOM20)

Identifier: 23.2.1.5
Parent bin: Protein translocation > mitochondrion > outer mitochondrion membrane TOM translocation system
